# Penicillin and cephalosporin biosynthesis - Euzebya pacifica
KEGG pathway euz00311
Organism: Euzebya pacifica (Prokaryotes > Bacteria > Actinomycetota > Euzebya)
Projected from a reference pathway through KEGG orthologs, so not all of it need apply to this organism.
Class: Metabolism > Biosynthesis of other secondary metabolites

## Reactions
- Penicillin => 6-Aminopenicillanate. Penicillin + H2O <=> Carboxylate + 6-Aminopenicillanate (R02170, EC 3.5.1.11). Catalysed by penicillin G amidase: DVS28_a0029.
